Organism: Singulisphaera acidiphila DSM 18658. Proteins placed by automatic annotation (unreviewed entries).

Sub-pathway: (R,R)-butane-2,3-diol from pyruvate
Step 2 of 3: acetolactate decarboxylase (EC 4.1.1.5). Genes: Sinac_5100 (L0DJ08)
  (2S)-2-acetolactate + H(+) = (R)-acetoin + CO2 [RHEA:21580]

Pathway: (R,R)-butane-2,3-diol biosynthesis (polyol metabolism) in Singulisphaera acidiphila DSM 18658.
